Toluene degradation - Methylomonas montana
KEGG pathway mmot00623
Organism: Methylomonas montana (Prokaryotes > Bacteria > other Gammaproteobacteria > Methylomonas)
Derived from the reference map by orthology, which does not show that the pathway is active here.
Class: Metabolism > Xenobiotics biodegradation and metabolism

Reactions
  4-Cresol => 4-Hydroxybenzaldehyde. 4-Cresol + 4 Oxidized azurin + H2O <=> 4-Hydroxybenzaldehyde + 4 Reduced azurin + 4 H+ (R02675, EC 1.17.9.1). Catalysed by 4-cresol dehydrogenase (hydroxylating) cytochrome subunit: QZJ86_06850.
  3-Chloro-2-methyldienelactone => 3-Chloro-2-methylmaleylacetate. 3-Chloro-2-methyldienelactone + H2O <=> 3-Chloro-2-methylmaleylacetate (R09220, EC 3.1.1.45). Catalysed by carboxymethylenebutenolidase: QZJ86_13450.
  2-Chloro-5-methyl-cis-dienelactone => 2-Chloro-5-methylmaleylacetate. 2-Chloro-5-methyl-cis-dienelactone + H2O <=> 2-Chloro-5-methylmaleylacetate (R09222, EC 3.1.1.45). Catalysed by carboxymethylenebutenolidase: QZJ86_13450.
  2,4-Dimethylphenol => 4-Hydroxy-3-methylbenzaldehyde. 2,4-Dimethylphenol + 4 Oxidized azurin + H2O <=> 4-Hydroxy-3-methylbenzaldehyde + 4 Reduced azurin + 4 H+ (R11194, EC 1.17.9.1). Catalysed by 4-cresol dehydrogenase (hydroxylating) cytochrome subunit: QZJ86_06850.
